Circadian rhythm - fly - Brachyistius frenatus (kelp perch)
KEGG pathway bfre04711
Organism: Brachyistius frenatus (kelp perch) (Eukaryotes > Animals > Fishes > other Teleostei)
Derived from the reference map by orthology, which does not show that the pathway is active here.
Class: Organismal Systems > Environmental adaptation

## Interactions and regulation (reference wiring, genes placed by orthology)
- Key: -> activation, -| inhibition, => induced expression, =| repressed expression, --- binding, -+- dissociation, ..> indirect effect, -/- lost interaction, ... state change.
- csnk1e/138622496 [CSNK1E] phosphorylates per2/138617755 [PER2]
- per2/138617755 [PER2] -> the complex of csnk1e/138622496 [CSNK1E] + per2/138617755 [PER2]
- the complex of csnk1e/138622496 [CSNK1E] + per2/138617755 [PER2] ... the complex of csnk1e/138622496 [CSNK1E] + per2/138617755 [PER2]
- the complex of csnk1e/138622496 [CSNK1E] + per2/138617755 [PER2] ... the complex of csnk1e/138622496 [CSNK1E] + per2/138617755 [PER2]
- the complex of csnk1e/138622496 [CSNK1E] + per2/138617755 [PER2] -| the complex of 138621819 [ARNTL] + clocka/138620297 [CLOCK]
- the complex of 138621819 [ARNTL] + clocka/138620297 [CLOCK] => per2/138617755 [PER2]; dbpb/hlfb/138631281 [HLF]
- dbpb/hlfb/138631281 [HLF] => clocka/138620297 [CLOCK]; 138621819 [ARNTL]
- the complex of lsm12b + atxn2/atxn2l/138617002 [ATXN2] -> per2/138617755 [PER2] (indirect effect)

## Genes
- 138620297: circadian locomoter output cycles kaput protein [K02223; EC 2.3.1.48]
- clocka (138621298): circadian locomoter output cycles kaput protein [K02223; EC 2.3.1.48]
- 138621819: basic helix-loop-helix ARNT-like protein 1 isoform X1 [K02296]
- per2 (138617214): period circadian protein 2 [K02633]
- 138617755: period circadian protein 2 [K02633]
- gsk3ba (138629761): glycogen synthase kinase 3 beta [K03083; EC 2.7.11.26]
- 138622496: casein kinase 1, epsilon [K08960; EC 2.7.11.1]
- csnk1e (138634948): casein kinase 1, epsilon [K08960; EC 2.7.11.1]
- dbpb (138619397): hepatic leukemia factor [K09057]
- 138631281: hepatic leukemia factor [K09057]
- hlfb (138632208): hepatic leukemia factor [K09057]
- 138617002: ataxin-2 [K23625]
- atxn2 (138621504): ataxin-2 [K23625]
- atxn2l (138636660): ataxin-2 [K23625]
- lsm12b (138624452): protein LSM12 [K23643]
